A KEGG organism pathway
Organism: Rhizobium grahamii (Prokaryotes > Bacteria > Alphaproteobacteria > Rhizobium)
The steps and any description are KEGG's general ones. This genome's genes are matched to them by orthology.

Reaction sequence 1 (genes listed for only part of it)
Step 1: Malonyl-[acyl-carrier protein] => Malonyl-[acp] methyl ester. Reaction R09543. No gene is listed for this step.
Step 2: Malonyl-[acp] methyl ester => 3-Ketoglutaryl-[acp] methyl ester. Malonyl-[acp] methyl ester + Malonyl-[acyl-carrier protein] <=> 3-Ketoglutaryl-[acp] methyl ester + CO2 + Acyl-carrier protein (R10115, EC 2.3.1.179, 2.3.1.41). Catalysed by 3-oxoacyl-[acyl-carrier-protein] synthase I: fabB (FZ934_16925); 3-oxoacyl-[acyl-carrier-protein] synthase II: fabF (FZ934_03800), FZ934_08115, FZ934_08120.
Step 3: 3-Ketoglutaryl-[acp] methyl ester => 3-Hydroxyglutaryl-[acp] methyl ester. 3-Ketoglutaryl-[acp] methyl ester + NADPH + H+ <=> 3-Hydroxyglutaryl-[acp] methyl ester + NADP+ (R10116, EC 1.1.1.100). Catalysed by 3-oxoacyl-[acyl-carrier protein] reductase: FZ934_03215, fabG (FZ934_03790), FZ934_11730, FZ934_13105, FZ934_15020, FZ934_19950, FZ934_25470, FZ934_26300.
Step 4: 3-Hydroxyglutaryl-[acp] methyl ester => Enoylglutaryl-[acp] methyl ester. 3-Hydroxyglutaryl-[acp] methyl ester <=> Enoylglutaryl-[acp] methyl ester + H2O (R10117, EC 4.2.1.59). Catalysed by 3-hydroxyacyl-[acyl-carrier-protein] dehydratase: fabZ (FZ934_06020), FZ934_08125.
Step 5: Enoylglutaryl-[acp] methyl ester => Glutaryl-[acp] methyl ester. Enoylglutaryl-[acp] methyl ester + NADPH + H+ <=> Glutaryl-[acp] methyl ester + NADP+ (R10118, EC 1.3.1.10). Catalysed by enoyl-[acyl-carrier protein] reductase I: fabI (FZ934_16920), fabI (FZ934_21875).
Step 6: Glutaryl-[acp] methyl ester => 3-Ketopimeloyl-[acp] methyl ester. Glutaryl-[acp] methyl ester + Malonyl-[acyl-carrier protein] <=> 3-Ketopimeloyl-[acp] methyl ester + CO2 + Acyl-carrier protein (R10119, EC 2.3.1.179, 2.3.1.41). Catalysed by 3-oxoacyl-[acyl-carrier-protein] synthase I: fabB; 3-oxoacyl-[acyl-carrier-protein] synthase II: fabF, FZ934_08115, FZ934_08120.
Step 7: 3-Ketopimeloyl-[acp] methyl ester => 3-Hydroxypimeloyl-[acp] methyl ester. 3-Ketopimeloyl-[acp] methyl ester + NADPH + H+ <=> 3-Hydroxypimeloyl-[acp] methyl ester + NADP+ (R10120, EC 1.1.1.100). Catalysed by 3-oxoacyl-[acyl-carrier protein] reductase: FZ934_03215, fabG, FZ934_11730, FZ934_13105, FZ934_15020, FZ934_19950, FZ934_25470, FZ934_26300.
Step 8: 3-Hydroxypimeloyl-[acp] methyl ester => Enoylpimeloyl-[acp] methyl ester. 3-Hydroxypimeloyl-[acp] methyl ester <=> Enoylpimeloyl-[acp] methyl ester + H2O (R10121, EC 4.2.1.59). Catalysed by 3-hydroxyacyl-[acyl-carrier-protein] dehydratase: fabZ, FZ934_08125.
Step 9: Enoylpimeloyl-[acp] methyl ester => Pimeloyl-[acyl-carrier protein] methyl ester. Enoylpimeloyl-[acp] methyl ester + NADPH + H+ <=> Pimeloyl-[acyl-carrier protein] methyl ester + NADP+ (R10122, EC 1.3.1.10). Catalysed by enoyl-[acyl-carrier protein] reductase I: fabI.
Step 10: Pimeloyl-[acyl-carrier protein] methyl ester => Pimeloyl-[acyl-carrier protein]. Reaction R09725. No gene is listed for this step.

Reaction sequence 2 (genes listed for only part of it)
Step 1: Pimeloyl-[acyl-carrier protein] => 8-Amino-7-oxononanoate. Pimeloyl-[acyl-carrier protein] + L-Alanine <=> 8-Amino-7-oxononanoate + Acyl-carrier protein + CO2 (R10124, EC 2.3.1.47). Catalysed by 8-amino-7-oxononanoate synthase: FZ934_26820.
Step 2: New starting compound: Pimeloyl-CoA => 8-Amino-7-oxononanoate. Pimeloyl-CoA + L-Alanine <=> 8-Amino-7-oxononanoate + CoA + CO2 (R03210, EC 2.3.1.47). Catalysed by 8-amino-7-oxononanoate synthase: FZ934_26820.
Step 3: 8-Amino-7-oxononanoate => 7,8-Diaminononanoate. Reaction R03231. No gene is listed for this step.
Step 4: 7,8-Diaminononanoate => Dethiobiotin. ATP + 7,8-Diaminononanoate + CO2 <=> ADP + Orthophosphate + Dethiobiotin (R03182, EC 6.3.3.3). Catalysed by dethiobiotin synthetase: bioD (FZ934_26825).
Step 5: Dethiobiotin => Biotin. Dethiobiotin + Sulfur donor + 2 S-Adenosyl-L-methionine + 2 e- + 2 H+ <=> Biotin + 2 L-Methionine + 2 5'-Deoxyadenosine (R01078, EC 2.8.1.6). Catalysed by biotin synthase: bioB (FZ934_26815).

Further reactions
8-Amino-7-(carboxyamino)nonanoate => Dethiobiotin. 8-Amino-7-(carboxyamino)nonanoate + ATP <=> Dethiobiotin + ADP + Orthophosphate (R12934, EC 6.3.3.3). Catalysed by dethiobiotin synthetase: bioD.
Biotin => Biotinyl-5'-AMP. ATP + Biotin <=> Diphosphate + Biotinyl-5'-AMP (R01074, EC 6.3.4.15). Catalysed by BirA family transcriptional regulator, biotin operon repressor / biotin---[acetyl-CoA-carboxylase] ligase: FZ934_04990.
Biotinyl-5'-AMP => Holo-[carboxylase]. Biotinyl-5'-AMP + Apo-[carboxylase] <=> AMP + Holo-[carboxylase] (R05145, EC 6.3.4.15). Catalysed by BirA family transcriptional regulator, biotin operon repressor / biotin---[acetyl-CoA-carboxylase] ligase: FZ934_04990.

This pathway is Biotin metabolism - Rhizobium grahamii.
KEGG pathway rgr00780
Class: Metabolism > Metabolism of cofactors and vitamins
